L-threonine biosynthesis in Christiangramia echinicola

Class: Amino-acid biosynthesis. Proteins placed by automatic annotation (unreviewed entries).

Sub-pathway: L-threonine from L-aspartate
Step 1 of 5: aspartate kinase (EC 2.7.2.4). Genes: SAMN04488552_1276 (A0A1H1MEP5), SAMN04488552_3076 (A0A1H1RYQ4)
  L-aspartate + ATP = 4-phospho-L-aspartate + ADP [RHEA:23776]
Step 1 of 5: aspartate kinase (EC 2.7.2.4); homoserine dehydrogenase (EC 1.1.1.3). Genes: SAMN04488552_2616 (A0A1H1QSK2)
  L-aspartate + ATP = 4-phospho-L-aspartate + ADP [RHEA:23776]
  L-homoserine + NAD(+) = L-aspartate 4-semialdehyde + NADH + H(+) [RHEA:15757]
  L-homoserine + NADP(+) = L-aspartate 4-semialdehyde + NADPH + H(+) [RHEA:15761]
Step 2 of 5: aspartate-semialdehyde dehydrogenase (EC 1.2.1.11). Genes: asd (SAMN04488552_1461, A0A1H1MX57)
  L-aspartate 4-semialdehyde + phosphate + NADP(+) = 4-phospho-L-aspartate + NADPH + H(+) [RHEA:24284]
Step 3 of 5: homoserine dehydrogenase (EC 1.1.1.3). Genes: SAMN04488552_0838 (A0A1H1LJF0)
  L-homoserine + NAD(+) = L-aspartate 4-semialdehyde + NADH + H(+) [RHEA:15757]
  L-homoserine + NADP(+) = L-aspartate 4-semialdehyde + NADPH + H(+) [RHEA:15761]
Step 4 of 5: homoserine kinase (EC 2.7.1.39). Genes: thrB (SAMN04488552_2617, A0A1H1QS73)
  L-homoserine + ATP = O-phospho-L-homoserine + ADP + H(+) [RHEA:13985]
Step 5 of 5: threonine synthase (EC 4.2.3.1). Genes: SAMN04488552_2618 (A0A1H1QU24)
  O-phospho-L-homoserine + H2O = L-threonine + phosphate [RHEA:10840]
